MapMan bin: Photosynthesis > photophosphorylation > chlororespiration > NADH dehydrogenase-like (NDH) complex > assembly and maintenance > Cpn60 chaperonin heterodimer > subunit beta
Species: Sorghum bicolor
Database: MapMan bin assignment (PLAZA 5.0)
Identifier: 1.1.8.1.6.2.2
Parent bin: Photosynthesis > photophosphorylation > chlororespiration > NADH dehydrogenase-like (NDH) complex > assembly and maintenance > Cpn60 chaperonin heterodimer

Genes assigned to this bin (3):
- LOC110434986 (ruBisCO large subunit-binding protein subunit beta, chloroplastic-like)
- LOC8066904 (ruBisCO large subunit-binding protein subunit beta, chloroplastic)
- Sobic.001G437801
